Lipoate biosynthesis in Rhodovulum sulfidophilum DSM 1374

Genome GCF_001633165.1 (Alphaproteobacteria); 2 of 3 orthologous groups present.

- LipA, Lipoate synthase (COG0320; EC 2.8.1.8): A6W98_RS08985 (WP_042460511.1, 316 aa)
  [[Fe-S] cluster scaffold protein carrying a second [4Fe-4S](2+) cluster] + N(6)-octanoyl-L-lysyl-[protein] + 2 oxidized [2Fe-2S]-[ferredoxin] + 2 S-adenosyl-L-methionine + 4 H(+) = [[Fe-S] cluster scaffold protein] + N(6)-[(R)-dihydrolipoyl]-L-lysyl-[protein] + 4 Fe(3+) + 2 hydrogen sulfide + 2 5'-deoxyadenosine + 2 L-methionine + 2 reduced [2Fe-2S]-[ferredoxin]
- LipB, Lipoate-protein ligase B (COG0321; EC 2.3.1.181): A6W98_RS10065 (WP_042461051.1, 223 aa)
  octanoyl-[ACP] + L-lysyl-[protein] = N(6)-octanoyl-L-lysyl-[protein] + holo-[ACP] + H(+)
Not found in this genome: LplA (COG0095)
